A KEGG organism pathway
Organism: Diaphorobacter aerolatus (Prokaryotes > Bacteria > Betaproteobacteria > Diaphorobacter)
Projected from a reference pathway through KEGG orthologs, so not all of it need apply to this organism.

## Reaction sequence 1 (genes listed for only part of it)
Step 1: D-Glyceraldehyde 3-phosphate + Pyruvate <=> 1-Deoxy-D-xylulose 5-phosphate. Pyruvate + D-Glyceraldehyde 3-phosphate <=> 1-Deoxy-D-xylulose 5-phosphate + CO2 (R05636, EC 2.2.1.7). Catalysed by 1-deoxy-D-xylulose-5-phosphate synthase: dxs (H9K75_06740).
Step 2: 1-Deoxy-D-xylulose 5-phosphate => 2-C-Methyl-D-erythritol 4-phosphate. 2-C-Methyl-D-erythritol 4-phosphate + NADP+ <=> 1-Deoxy-D-xylulose 5-phosphate + NADPH + H+ (R05688, EC 1.1.1.267). Catalysed by 1-deoxy-D-xylulose-5-phosphate reductoisomerase: H9K75_21540.
Step 3: 2-C-Methyl-D-erythritol 4-phosphate => 4-(Cytidine 5'-diphospho)-2-C-methyl-D-erythritol. Reaction R05633. No gene is listed for this step.
Step 4: 4-(Cytidine 5'-diphospho)-2-C-methyl-D-erythritol => 2-Phospho-4-(cytidine 5'-diphospho)-2-C-methyl-D-erythritol. Reaction R05634. No gene is listed for this step.
Step 5: 2-Phospho-4-(cytidine 5'-diphospho)-2-C-methyl-D-erythritol => 2-C-Methyl-D-erythritol 2,4-cyclodiphosphate. 2-Phospho-4-(cytidine 5'-diphospho)-2-C-methyl-D-erythritol <=> 2-C-Methyl-D-erythritol 2,4-cyclodiphosphate + CMP (R05637, EC 4.6.1.12). Catalysed by 2-C-methyl-D-erythritol 2,4-cyclodiphosphate synthase: H9K75_20695.
Step 6: 2-C-Methyl-D-erythritol 2,4-cyclodiphosphate => 1-Hydroxy-2-methyl-2-butenyl 4-diphosphate. 2-C-Methyl-D-erythritol 2,4-cyclodiphosphate + 2 Reduced ferredoxin <=> 1-Hydroxy-2-methyl-2-butenyl 4-diphosphate + H2O + 2 Oxidized ferredoxin (R08689, EC 1.17.7.1). Catalysed by (E)-4-hydroxy-3-methylbut-2-enyl-diphosphate synthase: ispG (H9K75_19075). Alternatively: 1-Hydroxy-2-methyl-2-butenyl 4-diphosphate + H2O + Oxidized flavodoxin <=> 2-C-Methyl-D-erythritol 2,4-cyclodiphosphate + Reduced flavodoxin (R10859, EC 1.17.7.3). Catalysed by (E)-4-hydroxy-3-methylbut-2-enyl-diphosphate synthase: ispG.
Step 7: 1-Hydroxy-2-methyl-2-butenyl 4-diphosphate => Isopentenyl diphosphate. 1-Hydroxy-2-methyl-2-butenyl 4-diphosphate + 2 Reduced ferredoxin + 2 H+ <=> Isopentenyl diphosphate + 2 Oxidized ferredoxin + H2O (R05884, EC 1.17.7.4). Catalysed by 4-hydroxy-3-methylbut-2-en-1-yl diphosphate reductase: ispH (H9K75_17465).
Step 8: Isopentenyl diphosphate <=> Dimethylallyl diphosphate. Reaction R01123. No gene is listed for this step.

## Reaction sequence 2 (genes listed for only part of it)
Step 1: Dimethylallyl diphosphate + Isopentenyl diphosphate => Geranyl diphosphate. Dimethylallyl diphosphate + Isopentenyl diphosphate <=> Diphosphate + Geranyl diphosphate (R01658, EC 2.5.1.1). Catalysed by farnesyl diphosphate synthase: H9K75_06745.
Step 2: Geranyl diphosphate + Isopentenyl diphosphate => trans,trans-Farnesyl diphosphate. Geranyl diphosphate + Isopentenyl diphosphate <=> Diphosphate + trans,trans-Farnesyl diphosphate (R02003, EC 2.5.1.10). Catalysed by farnesyl diphosphate synthase: H9K75_06745.
Step 3: trans,trans-Farnesyl diphosphate + Isopentenyl diphosphate => Geranylgeranyl diphosphate. Reaction R02061. No gene is listed for this step.

## Further reactions
- Acetyl-CoA <=> Acetoacetyl-CoA. 2 Acetyl-CoA <=> CoA + Acetoacetyl-CoA (R00238, EC 2.3.1.16, 2.3.1.9). Catalysed by acetyl-CoA C-acetyltransferase: H9K75_01910, H9K75_02405, H9K75_15955, H9K75_21910, H9K75_22170; acetyl-CoA acyltransferase: H9K75_23165.
- (S)-3-Hydroxy-3-methylglutaryl-CoA <=> (R)-Mevalonate. (R)-Mevalonate + CoA + 2 NAD+ <=> (S)-3-Hydroxy-3-methylglutaryl-CoA + 2 NADH + 2 H+ (R02081, EC 1.1.1.88). Catalysed by hydroxymethylglutaryl-CoA reductase: H9K75_12000.
- 1-Hydroxy-2-methyl-2-butenyl 4-diphosphate => Dimethylallyl diphosphate. Dimethylallyl diphosphate + 2 Oxidized ferredoxin + H2O <=> 1-Hydroxy-2-methyl-2-butenyl 4-diphosphate + 2 Reduced ferredoxin + 2 H+ (R08210, EC 1.17.7.4). Catalysed by 4-hydroxy-3-methylbut-2-en-1-yl diphosphate reductase: ispH.
- trans,trans-Farnesyl diphosphate => di-trans,poly-cis-Undecaprenyl diphosphate. trans,trans-Farnesyl diphosphate + 8 Isopentenyl diphosphate <=> di-trans,poly-cis-Undecaprenyl diphosphate + 8 Diphosphate (R06447, EC 2.5.1.31). Catalysed by undecaprenyl diphosphate synthase: uppS (H9K75_21530).
- trans,trans-Farnesyl diphosphate => all-trans-Octaprenyl diphosphate. trans,trans-Farnesyl diphosphate + 5 Isopentenyl diphosphate <=> all-trans-Octaprenyl diphosphate + 5 Diphosphate (R09248, EC 2.5.1.90). Catalysed by octaprenyl-diphosphate synthase: H9K75_18135.
- S-Farnesyl protein => Protein C-terminal S-farnesyl-L-cysteine. S-Farnesyl protein + H2O <=> Protein C-terminal S-farnesyl-L-cysteine + Peptide (R09845, EC 3.4.24.84). Catalysed by STE24 endopeptidase: H9K75_07535.

The pathway described above: Terpenoid backbone biosynthesis - Diaphorobacter aerolatus
KEGG pathway daer00900
Class: Metabolism > Metabolism of terpenoids and polyketides

Terpenoids, also known as isoprenoids, are a large class of natural products consisting of isoprene (C5) units. There are two biosynthetic pathways, the mevalonate pathway and the non-mevalonate pathway or the MEP/DOXP pathway, for the terpenoid building blocks: isopentenyl diphosphate (IPP) and dimethylallyl diphosphate (DMAPP). The action of prenyltransferases then generates higher-order building blocks: geranyl diphosphate (GPP), farsenyl diphosphate (FPP), and geranylgeranyl diphosphate (GGPP), which are the precursors of monoterpenoids (C10), sesquiterpenoids (C15), and diterpenoids (C20), respectively. Condensation of these building blocks gives rise to the precursors of sterols (C30) and carotenoids (C40). The MEP/DOXP pathway is absent in higher animals and fungi, but in green plants the MEP/DOXP and mevalonate pathways co-exist in separate cellular compartments. The MEP/DOXP pathway, operating in the plastids, is responsible for the formation of essential oil monoterpenes and linalyl acetate, some sesquiterpenes, diterpenes, and carotenoids and phytol. The mevalonate pathway, operating in the cytosol, gives rise to triterpenes, sterols, and most sesquiterpenes.
